A KEGG organism pathway
Organism: Paludibacterium flexuosum (Prokaryotes > Bacteria > Betaproteobacteria > Paludibacterium)
The steps and any description are KEGG's general ones. This genome's genes are matched to them by orthology.
Only part of this genome's gene assignments is listed here.

Reactions:
  Phosphoenolpyruvate => Pyruvate. ATP + Pyruvate <=> ADP + Phosphoenolpyruvate (R00200, EC 2.7.1.40). Catalysed by pyruvate kinase: pyk (THUN1379_19670).
  Pyruvate + Thiamin diphosphate => 2-(alpha-Hydroxyethyl)thiamine diphosphate. Pyruvate + Thiamin diphosphate <=> 2-(alpha-Hydroxyethyl)thiamine diphosphate + CO2 (R00014, EC 1.2.4.1). Catalysed by pyruvate dehydrogenase E1 component: aceE (THUN1379_23490).
  2-(alpha-Hydroxyethyl)thiamine diphosphate + Enzyme N6-(lipoyl)lysine <=> [Dihydrolipoyllysine-residue acetyltransferase] S-acetyldihydrolipoyllysine + Thiamin diphosphate (R03270, EC 1.2.4.1). Catalysed by pyruvate dehydrogenase E1 component: aceE.
  Enzyme N6-(dihydrolipoyl)lysine <=> Enzyme N6-(lipoyl)lysine. Enzyme N6-(dihydrolipoyl)lysine + NAD+ <=> Enzyme N6-(lipoyl)lysine + NADH + H+ (R07618, EC 1.8.1.4). Catalysed by dihydrolipoyl dehydrogenase: lpdA_1 (THUN1379_23510).
  Acetate => Acetyl-CoA. ATP + Acetate + CoA <=> AMP + Diphosphate + Acetyl-CoA (R00235, EC 6.2.1.1). Catalysed by acetyl-CoA synthetase: acs (THUN1379_00440).
  Ethanol <=> Acetaldehyde. Ethanol + NAD+ <=> Acetaldehyde + NADH + H+ (R00754, EC 1.1.1.1). Catalysed by acetaldehyde dehydrogenase / alcohol dehydrogenase: adhE (THUN1379_30520).

The pathway described above: Glycolysis / Gluconeogenesis - Paludibacterium flexuosum
KEGG pathway pflx00010
Class: Metabolism > Carbohydrate metabolism

Glycolysis is the process of converting glucose into pyruvate and generating small amounts of ATP (energy) and NADH (reducing power). It is a central pathway that produces important precursor metabolites: six-carbon compounds of glucose-6P and fructose-6P and three-carbon compounds of glycerone-P, glyceraldehyde-3P, glycerate-3P, phosphoenolpyruvate, and pyruvate. Acetyl-CoA, another important precursor metabolite, is produced by oxidative decarboxylation of pyruvate. When the enzyme genes of this pathway are examined in completely sequenced genomes, the reaction steps of three-carbon compounds from glycerone-P to pyruvate form a conserved core module, which is found in almost all organisms and which sometimes contains operon structures in bacterial genomes. Gluconeogenesis is a synthesis pathway of glucose from noncarbohydrate precursors. It is essentially a reversal of glycolysis with minor variations of alternative paths.
